A KEGG organism pathway
Organism: Cyclobacterium xiamenense (Prokaryotes > Bacteria > Bacteroidota > Cyclobacterium)
Genes are placed on KEGG's reference pathway by orthology. The organism may not use every step.
Only part of this genome's gene assignments is listed here.

[Reaction sequence 1 (genes listed for only part of it)]
1) alpha-D-Glucose => alpha-D-Glucose 6-phosphate. Polyphosphate + alpha-D-Glucose <=> Polyphosphate + alpha-D-Glucose 6-phosphate (R02189, EC 2.7.1.63). Catalysed by polyphosphate glucokinase: ppgK (ABWH99_08155).
2) alpha-D-Glucose 6-phosphate <=> D-Fructose 6-phosphate (R13199, EC 5.3.1.9). Catalysed by glucose-6-phosphate isomerase: pgi (ABWH99_09480).
3) D-Fructose 6-phosphate => D-Fructose 1,6-bisphosphate. ATP + D-Fructose 6-phosphate <=> ADP + D-Fructose 1,6-bisphosphate (R00756, EC 2.7.1.11). Catalysed by 6-phosphofructokinase 1: pfkA (ABWH99_10495), pfkA (ABWH99_20745).
4) D-Fructose 1,6-bisphosphate <=> Glycerone phosphate + D-Glyceraldehyde 3-phosphate (R01068, EC 4.1.2.13). Catalysed by fructose-bisphosphate aldolase, class II: fbaA (ABWH99_18710).
5) Glycerone phosphate <=> D-Glyceraldehyde 3-phosphate. D-Glyceraldehyde 3-phosphate <=> Glycerone phosphate (R01015, EC 5.3.1.1). Catalysed by triosephosphate isomerase (TIM): tpiA (ABWH99_00640).
6) D-Glyceraldehyde 3-phosphate <=> 3-Phospho-D-glyceroyl phosphate. D-Glyceraldehyde 3-phosphate + Orthophosphate + NAD+ <=> 3-Phospho-D-glyceroyl phosphate + NADH + H+ (R01061, EC 1.2.1.12). Catalysed by glyceraldehyde 3-phosphate dehydrogenase (phosphorylating): gap (ABWH99_01960), gap (ABWH99_14585).
7) 3-Phospho-D-glyceroyl phosphate <=> 3-Phospho-D-glycerate. Reaction R01512.
8) 3-Phospho-D-glycerate <=> 2-Phospho-D-glycerate. 2-Phospho-D-glycerate <=> 3-Phospho-D-glycerate (R01518, EC 5.4.2.12). Catalysed by 2,3-bisphosphoglycerate-independent phosphoglycerate mutase: gpmI (ABWH99_04540).
9) 2-Phospho-D-glycerate <=> Phosphoenolpyruvate. 2-Phospho-D-glycerate <=> Phosphoenolpyruvate + H2O (R00658, EC 4.2.1.11). Catalysed by enolase 1/2/3: eno (ABWH99_21445).
10) Phosphoenolpyruvate => Pyruvate. Reaction R00200.

[Reaction sequence 2 (genes listed for only part of it)]
1) Oxaloacetate => Phosphoenolpyruvate. ATP + Oxaloacetate <=> ADP + Phosphoenolpyruvate + CO2 (R00341, EC 4.1.1.49). Catalysed by phosphoenolpyruvate carboxykinase (ATP): pckA (ABWH99_11205).
2) Phosphoenolpyruvate <=> 2-Phospho-D-glycerate. Reaction R00658 (eno), as in step 9 of reaction sequence 1.
3) 2-Phospho-D-glycerate <=> 3-Phospho-D-glycerate. Reaction R01518 (gpmI), as in step 8 of reaction sequence 1.
4) 3-Phospho-D-glycerate <=> 3-Phospho-D-glyceroyl phosphate. Reaction R01512.
5) 3-Phospho-D-glyceroyl phosphate <=> D-Glyceraldehyde 3-phosphate. Reaction R01061 (gap), as in step 6 of reaction sequence 1.
6) D-Glyceraldehyde 3-phosphate <=> Glycerone phosphate. Reaction R01015 (tpiA), as in step 5 of reaction sequence 1.
7) Glycerone phosphate + D-Glyceraldehyde 3-phosphate <=> D-Fructose 1,6-bisphosphate. Reaction R01068 (fbaA), as in step 4 of reaction sequence 1.
8) D-Fructose 1,6-bisphosphate => D-Fructose 6-phosphate. D-Fructose 1,6-bisphosphate + H2O <=> D-Fructose 6-phosphate + Orthophosphate (R00762, EC 3.1.3.11). Catalysed by fructose-1,6-bisphosphatase I: fbp (ABWH99_03155).

[Further reactions]
  Pyruvate + Thiamin diphosphate => 2-(alpha-Hydroxyethyl)thiamine diphosphate. Pyruvate + Thiamin diphosphate <=> 2-(alpha-Hydroxyethyl)thiamine diphosphate + CO2 (R00014, EC 1.2.4.1). Catalysed by pyruvate dehydrogenase E1 component subunit alpha: pdhA (ABWH99_23105).
  2-(alpha-Hydroxyethyl)thiamine diphosphate + Enzyme N6-(lipoyl)lysine <=> [Dihydrolipoyllysine-residue acetyltransferase] S-acetyldihydrolipoyllysine + Thiamin diphosphate (R03270, EC 1.2.4.1). Catalysed by pyruvate dehydrogenase E1 component subunit alpha: pdhA.
  Enzyme N6-(dihydrolipoyl)lysine <=> Enzyme N6-(lipoyl)lysine. Enzyme N6-(dihydrolipoyl)lysine + NAD+ <=> Enzyme N6-(lipoyl)lysine + NADH + H+ (R07618, EC 1.8.1.4). Catalysed by dihydrolipoyl dehydrogenase: lpdA (ABWH99_16745), lpdA (ABWH99_22490).
  alpha-D-Glucose <=> beta-D-Glucose (R01602, EC 5.1.3.3). Catalysed by aldose 1-epimerase: ABWH99_14455.
  beta-D-Glucose => beta-D-Glucose 6-phosphate. Polyphosphate + beta-D-Glucose <=> Polyphosphate + beta-D-Glucose 6-phosphate (R02187, EC 2.7.1.63). Catalysed by polyphosphate glucokinase: ppgK.
  alpha-D-Glucose 6-phosphate <=> beta-D-Glucose 6-phosphate (R02739, EC 5.3.1.9). Catalysed by glucose-6-phosphate isomerase: pgi.
  alpha-D-Glucose 6-phosphate <=> beta-D-Fructose 6-phosphate (R02740, EC 5.3.1.9). Catalysed by glucose-6-phosphate isomerase: pgi.
  Acetate => Acetyl-CoA. ATP + Acetate + CoA <=> AMP + Diphosphate + Acetyl-CoA (R00235, EC 6.2.1.1). Catalysed by acetyl-CoA synthetase: acs (ABWH99_02105).
  Acetaldehyde <=> Acetate. Acetaldehyde + NADP+ + H2O <=> Acetate + NADPH + H+ (R00711, EC 1.2.1.-). Catalysed by aldehyde dehydrogenase: ABWH99_15245.
  D-Glucose 1-phosphate => alpha-D-Glucose. D-Glucose 1-phosphate + H2O <=> alpha-D-Glucose + Orthophosphate (R00947, EC 3.1.3.10). Catalysed by glucose-1-phosphatase: ABWH99_18330.

This pathway is Glycolysis / Gluconeogenesis - Cyclobacterium xiamenense.
KEGG pathway cxi00010
Class: Metabolism > Carbohydrate metabolism

[Modules complete in this genome]
  Glycolysis, core module involving three-carbon compounds (M00002)
  Gluconeogenesis, oxaloacetate => fructose-6P (M00003)
  Glycolysis (Embden-Meyerhof pathway), glucose => pyruvate (M00001)
